# Cell wall organisation > cell wall proteins > hydroxyproline-rich glycoprotein activities > extensin activities > extensin glycosylation > extensin beta-1,3-arabinofuranosyltransferase (XEG113)

Organism: Daucus carota
Source: MapMan bin assignment (PLAZA 5.0)

Genes assigned to this bin (1):
- DCAR_004534

Identifier: 21.4.1.3.3.3
Parent bin: Cell wall organisation > cell wall proteins > hydroxyproline-rich glycoprotein activities > extensin activities > extensin glycosylation
